Spermidine biosynthesis in Snodgrassella communis

Class: Amine and polyamine biosynthesis. Proteins placed by automatic annotation (unreviewed entries).

Sub-pathway: spermidine from putrescine
Step 1 of 1: spermidine synthase (EC 2.5.1.16). Genes: speE (SALWKB29_0040, A0A836MR44)
  S-adenosyl 3-(methylsulfanyl)propylamine + putrescine = S-methyl-5'-thioadenosine + spermidine + H(+) [RHEA:12721]
